Organism: Enterococcus quebecensis. Proteins placed by automatic annotation (unreviewed entries).

Member: glucose-1-phosphate adenylyltransferase (EC 2.7.7.27). Genes: glgC (BCR23_01135, A0A1E5H363)
  alpha-D-glucose 1-phosphate + ATP + H(+) = ADP-alpha-D-glucose + diphosphate [RHEA:12120]
Member: starch synthase (EC 2.4.1.21). Genes: glgA (BCR23_01125, A0A1E5H358)
  [(1->4)-alpha-D-glucosyl](n) + ADP-alpha-D-glucose = [(1->4)-alpha-D-glucosyl](n+1) + ADP + H(+) [RHEA:18189]
Other members. Genes: BCR23_01140 (A0A1E5H3D3)

Pathway: glycogen biosynthesis (glycan biosynthesis) in Enterococcus quebecensis.
